# Vesicle trafficking > exocytic trafficking > exocytosis regulation > Exocyst-associated SCD complex > component SCD1

Organism: Spirodela polyrhiza
Source: MapMan bin assignment (MapMan store resource 545)

Genes assigned to this bin (1):
- spipo21g0025200

Identifier: 22.4.2.1.1
Parent bin: Vesicle trafficking > exocytic trafficking > exocytosis regulation > Exocyst-associated SCD complex
